# Glycine, serine and threonine metabolism - Turicimonas muris YL45
KEGG pathway tmuy00260
Organism: Turicimonas muris YL45 (Prokaryotes > Bacteria > Betaproteobacteria > Burkholderiales)
Projected from a reference pathway through KEGG orthologs, so not all of it need apply to this organism.
Only part of this genome's gene assignments is listed here.
Class: Metabolism > Amino acid metabolism

Reactions
  L-Serine => Pyruvate. L-Serine <=> Pyruvate + Ammonia (R00220, EC 4.3.1.19). Catalysed by threonine dehydratase: ilvA (I5Q81_05575).
  Dihydrolipoylprotein => Lipoylprotein. Dihydrolipoylprotein + NAD+ <=> Lipoylprotein + NADH + H+ (R03815, EC 1.8.1.4). Catalysed by dihydrolipoyl dehydrogenase: lpdA (I5Q81_12090).
  L-Threonine => 2-Oxobutanoate. L-Threonine <=> 2-Oxobutanoate + Ammonia (R00996, EC 4.3.1.19). Catalysed by threonine dehydratase: ilvA.
  2-Phospho-D-glycerate <=> 3-Phospho-D-glycerate (R01518, EC 5.4.2.11). Catalysed by 2,3-bisphosphoglycerate-dependent phosphoglycerate mutase: gpmA (I5Q81_05395).
